Folate biosynthesis in Thielavia terrestris (strain ATCC 38088 / NRRL 8126)
Subsystem of Path2Models BMID000000142304, a genome-scale metabolic model of Thielavia terrestris (strain ATCC 38088 / NRRL 8126). It holds 20 reactions and 9 genes.
The model assigns no subsystems; reactions are grouped by the KEGG pathway of their KEGG reaction, so a group may be only a fragment of its pathway. Arrows are two-way because the pipeline did not curate directions.

reaction | equation | compartment | EC | gene rule | PMID
MNXR14999_i: dihydrofolate:NAD+ oxidoreductase | H(+) + NADH(2-) + folate <=> dihydrofolate(2-) + NAD(+) | intracellular | 1.5.1.3 | THITE_2080461 | -
MNXR14705_i: 5,6,7,8-tetrahydrofolate:NAD+ oxidoreductase | H(+) + NADH(2-) + dihydrofolate(2-) <=> (6S)-5,6,7,8-tetrahydrofolate + NAD(+) | intracellular | 1.5.1.3 | THITE_2080461 | -
MNXR14706_i: 5,6,7,8-tetrahydrofolate:NAD+ oxidoreductase | 2 H(+) + 2 NADH(2-) + folate <=> (6S)-5,6,7,8-tetrahydrofolate + 2 NAD(+) | intracellular | 1.5.1.3 | THITE_2080461 | -
MNXR1561_i: 5,6,7,8-tetrahydrofolate:NADP+ oxidoreductase | H(+) + dihydrofolate(2-) + NADPH <=> NADP(+) + (6S)-5,6,7,8-tetrahydrofolate | intracellular | 1.5.1.3 | THITE_2080461 | -
MNXR2269_i: dihydrofolate:NADP+ oxidoreductase | H(+) + NADPH + folate <=> dihydrofolate(2-) + NADP(+) | intracellular | 1.5.1.3 | THITE_2080461 | -
MNXR32670_i: 7,8-dihydropteroate:L-glutamate ligase (ADP-forming) | H(+) + dihydrofolate(2-) + ADP + phosphate <=> ATP + L-glutamate + 7,8-dihydropteroate | intracellular | 6.3.2.12, 6.3.2.17 | THITE_157502 or THITE_2106750 | -
MNXR55231_i: 2-amino-4-hydroxy-6-hydroxymethyl-7,8-dihydropteridine-diphosphate:4-aminobenzoate 2-amino-4-hydroxydihydropteridine-6-methenyltransferase | 2-Amino-4-hydroxy-6-hydroxymethyl-7,8-dihydropteridine diphosphate + 4-aminobenzoate <=> diphosphate(3-) + 7,8-dihydropteroate | intracellular | 2.5.1.15 | THITE_2122567 | -
MNXR1587_i: 2-amino-4-hydroxy-6-hydroxymethyl-7,8-dihydropteridine:4-aminobenzoate 2-amino-4-hydroxydihydropteridine-6-methenyltransferase | H2O + 7,8-dihydropteroate <=> 4-aminobenzoate + 2-amino-6-(hydroxymethyl)-7,8-dihydropteridin-4-ol | intracellular | 2.5.1.15 | THITE_2122567 | -
MNXR55638_i: ATP:2-amino-4-hydroxy-6-hydroxymethyl-7,8-dihydropteridine 6'-pyrophosphotransferase | H(+) + 2-Amino-4-hydroxy-6-hydroxymethyl-7,8-dihydropteridine diphosphate + AMP <=> ATP + 2-amino-6-(hydroxymethyl)-7,8-dihydropteridin-4-ol | intracellular | 2.7.6.3 | THITE_2122567 | -
MNXR61132_i: GTP 8,9-lyase (cyclic pyranopterin monophosphate-forming) | H2O + GTP <=> diphosphate(3-) + cyclic pyranopterin monophosphate hydrate | intracellular | 4.1.99.18 | THITE_2118509 | -
MNXR61133_i: R09395 | cyclic pyranopterin monophosphate hydrate + 2 a sulfur acceptor <=> Molybdopterin | intracellular | - | THITE_34477 | -
MNXR30623_i: chorismate:L-glutamine aminotransferase | chorismate(2-) + L-glutamine zwitterion <=> 4-amino-4-deoxychorismate(1-) + L-glutamate | intracellular | 2.6.1.85 | THITE_2107520 | -
MNXR36005_i: Tetrahydrofolyl-[Glu](n):L-glutamate gamma-ligase (ADP-forming) | Tetrahydrofolyl-[Glu](n) + ATP + L-glutamate <=> Tetrahydrofolyl-[Glu](n) + ADP + phosphate | intracellular | 6.3.2.17 | THITE_157502 or THITE_2106750 | -
MNXR55940_i: Tetrahydrofolate:L-glutamate gamma-ligase (ADP-forming) | ATP + (6S)-5,6,7,8-tetrahydrofolate + L-glutamate <=> a tetrahydrofolate-glutamate + ADP + phosphate | intracellular | 6.3.2.17 | THITE_157502 or THITE_2106750 | -
MNXR14707_i: 5,6,7,8-tetrahydrofolate:NADP+ oxidoreductase | 2 H(+) + 2 NADPH + folate <=> 2 NADP(+) + (6S)-5,6,7,8-tetrahydrofolate | intracellular | 1.5.1.3 | THITE_2080461 | -
MNXR59688_i: 2-Amino-4-hydroxy-6-(erythro-1,2,3-trihydroxypropyl) dihydropteridine triphosphate hydrolase | H(+) + H2O + 7,8-dihydroneopterin 3'-triphosphate(4-) <=> 2,5-Diamino-6-(5'-triphosphoryl-3',4'-trihydroxy-2'-oxopentyl)- amino-4-oxopyrimidine | intracellular | 3.5.4.16 | THITE_2106137 | -
MNXR59765_i: 2,5-Diaminopyrimidine nucleoside triphosphate mutase | H(+) + triaminopyrimidine triphosphate <=> 2,5-Diamino-6-(5'-triphosphoryl-3',4'-trihydroxy-2'-oxopentyl)- amino-4-oxopyrimidine | intracellular | 3.5.4.16 | THITE_2106137 | -
MNXR59148_i: GTP 8,9-hydrolase | H(+) + H2O + GTP <=> Formamidopyrimidine nucleoside triphosphate | intracellular | 3.5.4.16 | THITE_2106137 | -
MNXR59764_i: formamidopyrimidine nucleoside triphosphate amidohydrolase | H2O + Formamidopyrimidine nucleoside triphosphate <=> 2 H(+) + formate + triaminopyrimidine triphosphate | intracellular | 3.5.4.16 | THITE_2106137 | -
MNXR603_i: 2-Amino-4-hydroxy-6-(erythro-1,2,3-trihydroxypropyl) dihydropteridine triphosphate phosphohydrolase (alkaline optimum) | 3 H2O + 7,8-dihydroneopterin 3'-triphosphate(4-) <=> 2 H(+) + 3 phosphate + 7,8-dihydroneopterin | intracellular | 3.1.3.1 | THITE_2146152 | -